Alpha-ribazole biosynthesis in Geobacter argillaceus

Class: Nucleoside biosynthesis. Proteins placed by automatic annotation (unreviewed entries).

Sub-pathway: alpha-ribazole from 5,6-dimethylbenzimidazole
Step 1 of 2: nicotinate-nucleotide--dimethylbenzimidazole phosphoribosyltransferase (EC 2.4.2.21). Genes: cobT (JN12_02365, A0A562VLS8)
  5,6-dimethylbenzimidazole + nicotinate beta-D-ribonucleotide = alpha-ribazole 5'-phosphate + nicotinate + H(+) [RHEA:11196]
